Beta-alanine biosynthesis III

Organism: Oryza meridionalis
Source: Plant Reactome R-OME-1119297; GO: beta-alanine biosynthetic process (GO:0019483)

Inferred computationally, by protein orthology, from the curated rice pathway; names of forms and residue numbers follow that pathway's proteins.

Parent pathway: Amino acid biosynthesis

Steps in order:

1. Conversion of dihydrouracil to ureidopropionate
Equation: H2O + 5,6-Dihydrouracil -> UPROP
Takes place in: cytosol
Catalyst: Homologues of dihydropyrimidinase, dihydropyrimidinase activity (EC 3.5.2.2)
Where:
  UPROP = N-carbamoyl-beta-alaninate
  Homologues of dihydropyrimidinase = any of OMERI01G31720
Followed by: step 2

2. Formation of Beta-alanine from ureidopropionate
Equation: H2O + UPROP -> NH3 + CO2 + b-Ala
Takes place in: cytosol
Catalyst: OMERI07G11210, beta-ureidopropionase activity (EC 3.5.1.6)
Where:
  b-Ala = beta-alanine zwitterion

Genes (2): OMERI01G31720, OMERI07G11210